Organism: Brassica rapa
Source: MapMan bin assignment (PLAZA 5.0)

Genes assigned to this bin (4):
BraA01t04403Z BraA03t12681Z BraA05t22843Z BraSC36t46022Z

MapMan bin: Lipid metabolism > phytosterol biosynthesis > phytosterol glycosylation > UDP-glucose:sterol glucosyltransferase
Identifier: 5.5.3.1
Parent bin: Lipid metabolism > phytosterol biosynthesis > phytosterol glycosylation
